MapMan bin: Nucleotide metabolism > pyrimidines > catabolism
Species: Quercus lobata
Database: MapMan bin assignment (PLAZA 5.0)
Identifier: 6.2.4
Parent bin: Nucleotide metabolism > pyrimidines
Child terms with annotated genes: Nucleotide metabolism > pyrimidines > catabolism > 5'-nucleotidase (1); Nucleotide metabolism > pyrimidines > catabolism > cytidine deaminase (1); Nucleotide metabolism > pyrimidines > catabolism > dihydropyrimidine dehydrogenase (PYD1) (1); Nucleotide metabolism > pyrimidines > catabolism > dihydopyrimidine aminohydrolase (PYD2) (2); Nucleotide metabolism > pyrimidines > catabolism > beta-ureidopropionase (PYD3) (1); Nucleotide metabolism > pyrimidines > catabolism > alanine aminotransferase (PYD4) (5); Nucleotide metabolism > pyrimidines > catabolism > pseudouridine catabolic pathway (2)

Nucleotide metabolism > pyrimidines > catabolism > 5'-nucleotidase (1):
- LOC115987097 (5'-nucleotidase / magnesium ion binding protein)

Nucleotide metabolism > pyrimidines > catabolism > cytidine deaminase (1):
LOC115976128

Nucleotide metabolism > pyrimidines > catabolism > dihydropyrimidine dehydrogenase (PYD1) (1):
- PYD1 (pyrimidine 1)

Nucleotide metabolism > pyrimidines > catabolism > dihydopyrimidine aminohydrolase (PYD2) (2):
- QL01p016827
- LOC115989690 (dihydropyrimidinase-like)

Nucleotide metabolism > pyrimidines > catabolism > beta-ureidopropionase (PYD3) (1):
BETA-UP

Nucleotide metabolism > pyrimidines > catabolism > alanine aminotransferase (PYD4) (5):
LOC115952225 LOC115994271 QL01p025628 QL01p025657 QL06p033286

Nucleotide metabolism > pyrimidines > catabolism > pseudouridine catabolic pathway (2):
- LOC115968357 (pfkB-like carbohydrate kinase family protein)
- QL01p017825
